evm_27.TU.AmTr_v1.0_scaffold00041.18 targets
Amborella trichopoda, PlantRegMap

Method: promoter scan with the factor's binding motif, no further support

Genes with the motif in their promoter (418):
evm_27.TU.AmTr_v1.0_scaffold00254.6, evm_27.TU.AmTr_v1.0_scaffold00049.221, evm_27.TU.AmTr_v1.0_scaffold00013.143, evm_27.TU.AmTr_v1.0_scaffold00062.34, evm_27.TU.AmTr_v1.0_scaffold00150.32, evm_27.TU.AmTr_v1.0_scaffold00047.154, evm_27.TU.AmTr_v1.0_scaffold00002.575, evm_27.TU.AmTr_v1.0_scaffold00032.134, evm_27.TU.AmTr_v1.0_scaffold00003.256, evm_27.TU.AmTr_v1.0_scaffold00044.216, evm_27.TU.AmTr_v1.0_scaffold00002.329, evm_27.TU.AmTr_v1.0_scaffold00019.439, evm_27.TU.AmTr_v1.0_scaffold00056.230, evm_27.TU.AmTr_v1.0_scaffold00095.50, evm_27.TU.AmTr_v1.0_scaffold00030.41, evm_27.TU.AmTr_v1.0_scaffold00011.217, evm_27.TU.AmTr_v1.0_scaffold00025.410, evm_27.TU.AmTr_v1.0_scaffold00013.98, evm_27.TU.AmTr_v1.0_scaffold00163.9, evm_27.TU.AmTr_v1.0_scaffold00036.196, evm_27.TU.AmTr_v1.0_scaffold00068.31, evm_27.TU.AmTr_v1.0_scaffold00479.3, evm_27.TU.AmTr_v1.0_scaffold00017.92, evm_27.TU.AmTr_v1.0_scaffold00097.52, evm_27.TU.AmTr_v1.0_scaffold00015.88,
evm_27.TU.AmTr_v1.0_scaffold00077.55, evm_27.TU.AmTr_v1.0_scaffold00043.61, evm_27.TU.AmTr_v1.0_scaffold00010.344, evm_27.TU.AmTr_v1.0_scaffold00247.3, evm_27.TU.AmTr_v1.0_scaffold00017.27, evm_27.TU.AmTr_v1.0_scaffold00045.87, evm_27.TU.AmTr_v1.0_scaffold00024.79, evm_27.TU.AmTr_v1.0_scaffold00166.22, evm_27.TU.AmTr_v1.0_scaffold00153.48, evm_27.TU.AmTr_v1.0_scaffold00004.236, evm_27.TU.AmTr_v1.0_scaffold00101.94, evm_27.TU.AmTr_v1.0_scaffold00017.195, evm_27.TU.AmTr_v1.0_scaffold00133.39, evm_27.TU.AmTr_v1.0_scaffold00010.327, evm_27.TU.AmTr_v1.0_scaffold00088.59, evm_27.TU.AmTr_v1.0_scaffold00015.9, evm_27.TU.AmTr_v1.0_scaffold00111.22, evm_27.TU.AmTr_v1.0_scaffold00061.35, evm_27.TU.AmTr_v1.0_scaffold00040.38, evm_27.TU.AmTr_v1.0_scaffold00022.5, evm_27.TU.AmTr_v1.0_scaffold00068.92, evm_27.TU.AmTr_v1.0_scaffold00013.239, evm_27.TU.AmTr_v1.0_scaffold00088.88, evm_27.TU.AmTr_v1.0_scaffold00002.182, evm_27.TU.AmTr_v1.0_scaffold00046.92,
evm_27.TU.AmTr_v1.0_scaffold00018.149, evm_27.TU.AmTr_v1.0_scaffold00352.2, evm_27.TU.AmTr_v1.0_scaffold00053.46, evm_27.TU.AmTr_v1.0_scaffold00009.126, evm_27.TU.AmTr_v1.0_scaffold00024.78, evm_27.TU.AmTr_v1.0_scaffold00029.249, evm_27.TU.AmTr_v1.0_scaffold00056.97, evm_27.TU.AmTr_v1.0_scaffold00014.13, evm_27.TU.AmTr_v1.0_scaffold00029.62, evm_27.TU.AmTr_v1.0_scaffold00013.231, evm_27.TU.AmTr_v1.0_scaffold00025.323, evm_27.TU.AmTr_v1.0_scaffold00001.199, evm_27.TU.AmTr_v1.0_scaffold00066.10, evm_27.TU.AmTr_v1.0_scaffold00353.4, evm_27.TU.AmTr_v1.0_scaffold00151.14, evm_27.TU.AmTr_v1.0_scaffold00044.109, evm_27.TU.AmTr_v1.0_scaffold00058.70, evm_27.TU.AmTr_v1.0_scaffold00002.578, evm_27.TU.AmTr_v1.0_scaffold00161.30, evm_27.TU.AmTr_v1.0_scaffold00099.117, evm_27.TU.AmTr_v1.0_scaffold00111.73, evm_27.TU.AmTr_v1.0_scaffold00116.3, evm_27.TU.AmTr_v1.0_scaffold00065.159, evm_27.TU.AmTr_v1.0_scaffold00067.211, evm_27.TU.AmTr_v1.0_scaffold00049.53,
evm_27.TU.AmTr_v1.0_scaffold02163.1, evm_27.TU.AmTr_v1.0_scaffold00045.132, evm_27.TU.AmTr_v1.0_scaffold00070.26, evm_27.TU.AmTr_v1.0_scaffold00016.155, evm_27.TU.AmTr_v1.0_scaffold00069.203, evm_27.TU.AmTr_v1.0_scaffold00068.64, evm_27.TU.AmTr_v1.0_scaffold00005.108, evm_27.TU.AmTr_v1.0_scaffold00063.37, evm_27.TU.AmTr_v1.0_scaffold00002.553, evm_27.TU.AmTr_v1.0_scaffold00089.90, evm_27.TU.AmTr_v1.0_scaffold00045.323, evm_27.TU.AmTr_v1.0_scaffold00071.39, evm_27.TU.AmTr_v1.0_scaffold00149.38, evm_27.TU.AmTr_v1.0_scaffold00024.267, evm_27.TU.AmTr_v1.0_scaffold00007.7, evm_27.TU.AmTr_v1.0_scaffold00122.14, evm_27.TU.AmTr_v1.0_scaffold00007.46, evm_27.TU.AmTr_v1.0_scaffold00151.4, evm_27.TU.AmTr_v1.0_scaffold00121.9, evm_27.TU.AmTr_v1.0_scaffold00030.201, evm_27.TU.AmTr_v1.0_scaffold00032.174, evm_27.TU.AmTr_v1.0_scaffold00043.77, evm_27.TU.AmTr_v1.0_scaffold00056.92, evm_27.TU.AmTr_v1.0_scaffold00076.11, evm_27.TU.AmTr_v1.0_scaffold00061.174,
evm_27.TU.AmTr_v1.0_scaffold00068.52, evm_27.TU.AmTr_v1.0_scaffold00021.128, evm_27.TU.AmTr_v1.0_scaffold00068.177, evm_27.TU.AmTr_v1.0_scaffold00016.372, evm_27.TU.AmTr_v1.0_scaffold00052.71, evm_27.TU.AmTr_v1.0_scaffold00136.5, evm_27.TU.AmTr_v1.0_scaffold00034.11, evm_27.TU.AmTr_v1.0_scaffold05350.1, evm_27.TU.AmTr_v1.0_scaffold00008.159, evm_27.TU.AmTr_v1.0_scaffold00020.22, evm_27.TU.AmTr_v1.0_scaffold00033.22, evm_27.TU.AmTr_v1.0_scaffold00058.32, evm_27.TU.AmTr_v1.0_scaffold00165.30, evm_27.TU.AmTr_v1.0_scaffold00099.136, evm_27.TU.AmTr_v1.0_scaffold00018.19, evm_27.TU.AmTr_v1.0_scaffold00059.100, evm_27.TU.AmTr_v1.0_scaffold00771.2, evm_27.TU.AmTr_v1.0_scaffold00004.194, evm_27.TU.AmTr_v1.0_scaffold00011.18, evm_27.TU.AmTr_v1.0_scaffold00030.82, evm_27.TU.AmTr_v1.0_scaffold00007.124, evm_27.TU.AmTr_v1.0_scaffold00180.27, evm_27.TU.AmTr_v1.0_scaffold00077.70, evm_27.TU.AmTr_v1.0_scaffold00049.192, evm_27.TU.AmTr_v1.0_scaffold00067.119,
evm_27.TU.AmTr_v1.0_scaffold00043.4, evm_27.TU.AmTr_v1.0_scaffold00028.106, evm_27.TU.AmTr_v1.0_scaffold00092.114, evm_27.TU.AmTr_v1.0_scaffold00058.104, evm_27.TU.AmTr_v1.0_scaffold00087.19, evm_27.TU.AmTr_v1.0_scaffold00109.27, evm_27.TU.AmTr_v1.0_scaffold00130.3, evm_27.TU.AmTr_v1.0_scaffold00045.324, evm_27.TU.AmTr_v1.0_scaffold00007.350, evm_27.TU.AmTr_v1.0_scaffold00049.121, evm_27.TU.AmTr_v1.0_scaffold00022.138, evm_27.TU.AmTr_v1.0_scaffold00269.4, evm_27.TU.AmTr_v1.0_scaffold00063.75, evm_27.TU.AmTr_v1.0_scaffold00174.34, evm_27.TU.AmTr_v1.0_scaffold00099.124, evm_27.TU.AmTr_v1.0_scaffold00031.30, evm_27.TU.AmTr_v1.0_scaffold00033.262, evm_27.TU.AmTr_v1.0_scaffold00077.69, evm_27.TU.AmTr_v1.0_scaffold00137.45, evm_27.TU.AmTr_v1.0_scaffold00112.33, evm_27.TU.AmTr_v1.0_scaffold00040.27, evm_27.TU.AmTr_v1.0_scaffold00022.143, evm_27.TU.AmTr_v1.0_scaffold00017.1, evm_27.TU.AmTr_v1.0_scaffold00210.6, evm_27.TU.AmTr_v1.0_scaffold00004.124,
evm_27.TU.AmTr_v1.0_scaffold00057.93, evm_27.TU.AmTr_v1.0_scaffold00001.557, evm_27.TU.AmTr_v1.0_scaffold00009.213, evm_27.TU.AmTr_v1.0_scaffold00017.272, evm_27.TU.AmTr_v1.0_scaffold00001.11, evm_27.TU.AmTr_v1.0_scaffold00035.38, evm_27.TU.AmTr_v1.0_scaffold00106.11, evm_27.TU.AmTr_v1.0_scaffold00006.224, evm_27.TU.AmTr_v1.0_scaffold00311.1, evm_27.TU.AmTr_v1.0_scaffold00058.168, evm_27.TU.AmTr_v1.0_scaffold00103.15, evm_27.TU.AmTr_v1.0_scaffold00025.360, evm_27.TU.AmTr_v1.0_scaffold00055.153, evm_27.TU.AmTr_v1.0_scaffold00033.73, evm_27.TU.AmTr_v1.0_scaffold00329.3, evm_27.TU.AmTr_v1.0_scaffold00048.36, evm_27.TU.AmTr_v1.0_scaffold00141.22, evm_27.TU.AmTr_v1.0_scaffold00149.61, evm_27.TU.AmTr_v1.0_scaffold00105.48, evm_27.TU.AmTr_v1.0_scaffold00134.34, evm_27.TU.AmTr_v1.0_scaffold00103.110, evm_27.TU.AmTr_v1.0_scaffold00069.65, evm_27.TU.AmTr_v1.0_scaffold00031.51, evm_27.TU.AmTr_v1.0_scaffold00016.275, evm_27.TU.AmTr_v1.0_scaffold00035.8,
evm_27.TU.AmTr_v1.0_scaffold00120.5, evm_27.TU.AmTr_v1.0_scaffold00038.106, evm_27.TU.AmTr_v1.0_scaffold00095.20, evm_27.TU.AmTr_v1.0_scaffold00046.52, evm_27.TU.AmTr_v1.0_scaffold00062.127, evm_27.TU.AmTr_v1.0_scaffold00067.63, evm_27.TU.AmTr_v1.0_scaffold00010.260, evm_27.TU.AmTr_v1.0_scaffold00107.33, evm_27.TU.AmTr_v1.0_scaffold00018.145, evm_27.TU.AmTr_v1.0_scaffold00107.26, evm_27.TU.AmTr_v1.0_scaffold00027.153, evm_27.TU.AmTr_v1.0_scaffold00003.445, evm_27.TU.AmTr_v1.0_scaffold00010.369, evm_27.TU.AmTr_v1.0_scaffold00158.9, evm_27.TU.AmTr_v1.0_scaffold00054.77, evm_27.TU.AmTr_v1.0_scaffold00028.71, evm_27.TU.AmTr_v1.0_scaffold00062.205, evm_27.TU.AmTr_v1.0_scaffold00012.85, evm_27.TU.AmTr_v1.0_scaffold00056.139, evm_27.TU.AmTr_v1.0_scaffold00032.34, evm_27.TU.AmTr_v1.0_scaffold00065.192, evm_27.TU.AmTr_v1.0_scaffold00161.25, evm_27.TU.AmTr_v1.0_scaffold00068.6, evm_27.TU.AmTr_v1.0_scaffold00004.85, evm_27.TU.AmTr_v1.0_scaffold00055.71,
evm_27.TU.AmTr_v1.0_scaffold00019.14, evm_27.TU.AmTr_v1.0_scaffold00048.126, evm_27.TU.AmTr_v1.0_scaffold00200.2, evm_27.TU.AmTr_v1.0_scaffold00027.39, evm_27.TU.AmTr_v1.0_scaffold00038.220, evm_27.TU.AmTr_v1.0_scaffold00056.157, evm_27.TU.AmTr_v1.0_scaffold00111.45, evm_27.TU.AmTr_v1.0_scaffold00019.246, evm_27.TU.AmTr_v1.0_scaffold00006.120, evm_27.TU.AmTr_v1.0_scaffold00101.61, evm_27.TU.AmTr_v1.0_scaffold00039.170, evm_27.TU.AmTr_v1.0_scaffold00022.163, evm_27.TU.AmTr_v1.0_scaffold00147.52, evm_27.TU.AmTr_v1.0_scaffold00019.266, evm_27.TU.AmTr_v1.0_scaffold00042.21, evm_27.TU.AmTr_v1.0_scaffold00149.49, evm_27.TU.AmTr_v1.0_scaffold00031.58, evm_27.TU.AmTr_v1.0_scaffold00013.161, evm_27.TU.AmTr_v1.0_scaffold04541.1, evm_27.TU.AmTr_v1.0_scaffold00048.124, evm_27.TU.AmTr_v1.0_scaffold00003.404, evm_27.TU.AmTr_v1.0_scaffold00019.283, evm_27.TU.AmTr_v1.0_scaffold00105.37, evm_27.TU.AmTr_v1.0_scaffold00025.179, evm_27.TU.AmTr_v1.0_scaffold00511.1,
evm_27.TU.AmTr_v1.0_scaffold00105.63, evm_27.TU.AmTr_v1.0_scaffold00048.37, evm_27.TU.AmTr_v1.0_scaffold00049.265, evm_27.TU.AmTr_v1.0_scaffold00017.109, evm_27.TU.AmTr_v1.0_scaffold00044.195, evm_27.TU.AmTr_v1.0_scaffold00009.89, evm_27.TU.AmTr_v1.0_scaffold00001.170, evm_27.TU.AmTr_v1.0_scaffold00011.17, evm_27.TU.AmTr_v1.0_scaffold00131.93, evm_27.TU.AmTr_v1.0_scaffold00025.95, evm_27.TU.AmTr_v1.0_scaffold00024.21, evm_27.TU.AmTr_v1.0_scaffold00131.28, evm_27.TU.AmTr_v1.0_scaffold00016.163, evm_27.TU.AmTr_v1.0_scaffold00009.218, evm_27.TU.AmTr_v1.0_scaffold00044.230, evm_27.TU.AmTr_v1.0_scaffold00010.545, evm_27.TU.AmTr_v1.0_scaffold00041.53, evm_27.TU.AmTr_v1.0_scaffold00039.161, evm_27.TU.AmTr_v1.0_scaffold00071.63, evm_27.TU.AmTr_v1.0_scaffold00066.126, evm_27.TU.AmTr_v1.0_scaffold00143.17, evm_27.TU.AmTr_v1.0_scaffold00039.41, evm_27.TU.AmTr_v1.0_scaffold00019.414, evm_27.TU.AmTr_v1.0_scaffold00016.242, evm_27.TU.AmTr_v1.0_scaffold00025.192,
evm_27.TU.AmTr_v1.0_scaffold00095.90, evm_27.TU.AmTr_v1.0_scaffold00024.195, evm_27.TU.AmTr_v1.0_scaffold00034.36, evm_27.TU.AmTr_v1.0_scaffold00004.2, evm_27.TU.AmTr_v1.0_scaffold00144.43, evm_27.TU.AmTr_v1.0_scaffold00045.23, evm_27.TU.AmTr_v1.0_scaffold00479.2, evm_27.TU.AmTr_v1.0_scaffold00080.26, evm_27.TU.AmTr_v1.0_scaffold00125.32, evm_27.TU.AmTr_v1.0_scaffold00025.330, evm_27.TU.AmTr_v1.0_scaffold00014.103, evm_27.TU.AmTr_v1.0_scaffold00062.41, evm_27.TU.AmTr_v1.0_scaffold00151.23, evm_27.TU.AmTr_v1.0_scaffold00033.240, evm_27.TU.AmTr_v1.0_scaffold00136.42, evm_27.TU.AmTr_v1.0_scaffold00049.90, evm_27.TU.AmTr_v1.0_scaffold00092.42, evm_27.TU.AmTr_v1.0_scaffold00040.272, evm_27.TU.AmTr_v1.0_scaffold00010.129, evm_27.TU.AmTr_v1.0_scaffold00010.12, evm_27.TU.AmTr_v1.0_scaffold00013.74, evm_27.TU.AmTr_v1.0_scaffold00068.183, evm_27.TU.AmTr_v1.0_scaffold00029.418, evm_27.TU.AmTr_v1.0_scaffold00025.409, evm_27.TU.AmTr_v1.0_scaffold00062.82,
evm_27.TU.AmTr_v1.0_scaffold00096.1, evm_27.TU.AmTr_v1.0_scaffold00004.28, evm_27.TU.AmTr_v1.0_scaffold00107.45, evm_27.TU.AmTr_v1.0_scaffold00125.4, evm_27.TU.AmTr_v1.0_scaffold00066.252, evm_27.TU.AmTr_v1.0_scaffold00435.1, evm_27.TU.AmTr_v1.0_scaffold00015.105, evm_27.TU.AmTr_v1.0_scaffold00185.20, evm_27.TU.AmTr_v1.0_scaffold00023.17, evm_27.TU.AmTr_v1.0_scaffold00003.243, evm_27.TU.AmTr_v1.0_scaffold00102.21, evm_27.TU.AmTr_v1.0_scaffold00008.75, evm_27.TU.AmTr_v1.0_scaffold00138.15, evm_27.TU.AmTr_v1.0_scaffold00002.523, evm_27.TU.AmTr_v1.0_scaffold00090.58, evm_27.TU.AmTr_v1.0_scaffold00017.167, evm_27.TU.AmTr_v1.0_scaffold00017.273, evm_27.TU.AmTr_v1.0_scaffold00130.14, evm_27.TU.AmTr_v1.0_scaffold00013.153, evm_27.TU.AmTr_v1.0_scaffold00059.116, evm_27.TU.AmTr_v1.0_scaffold00122.26, evm_27.TU.AmTr_v1.0_scaffold00015.24, evm_27.TU.AmTr_v1.0_scaffold00017.161, evm_27.TU.AmTr_v1.0_scaffold00049.49, evm_27.TU.AmTr_v1.0_scaffold00039.217,
evm_27.TU.AmTr_v1.0_scaffold00008.224, evm_27.TU.AmTr_v1.0_scaffold00012.51, evm_27.TU.AmTr_v1.0_scaffold00018.77, evm_27.TU.AmTr_v1.0_scaffold00180.14, evm_27.TU.AmTr_v1.0_scaffold00002.242, evm_27.TU.AmTr_v1.0_scaffold00143.4, evm_27.TU.AmTr_v1.0_scaffold00017.145, evm_27.TU.AmTr_v1.0_scaffold00062.103, evm_27.TU.AmTr_v1.0_scaffold00199.3, evm_27.TU.AmTr_v1.0_scaffold00016.44, evm_27.TU.AmTr_v1.0_scaffold00053.156, evm_27.TU.AmTr_v1.0_scaffold00003.330, evm_27.TU.AmTr_v1.0_scaffold00054.21, evm_27.TU.AmTr_v1.0_scaffold00109.52, evm_27.TU.AmTr_v1.0_scaffold00029.31, evm_27.TU.AmTr_v1.0_scaffold00090.88, evm_27.TU.AmTr_v1.0_scaffold00086.3, evm_27.TU.AmTr_v1.0_scaffold00046.60, evm_27.TU.AmTr_v1.0_scaffold00050.17, evm_27.TU.AmTr_v1.0_scaffold00010.203, evm_27.TU.AmTr_v1.0_scaffold00042.58, evm_27.TU.AmTr_v1.0_scaffold00072.111, evm_27.TU.AmTr_v1.0_scaffold00054.72, evm_27.TU.AmTr_v1.0_scaffold00078.36, evm_27.TU.AmTr_v1.0_scaffold00091.30,
evm_27.TU.AmTr_v1.0_scaffold00056.83, evm_27.TU.AmTr_v1.0_scaffold00001.220, evm_27.TU.AmTr_v1.0_scaffold00024.147, evm_27.TU.AmTr_v1.0_scaffold00003.239, evm_27.TU.AmTr_v1.0_scaffold00103.116, evm_27.TU.AmTr_v1.0_scaffold00119.93, evm_27.TU.AmTr_v1.0_scaffold00029.398, evm_27.TU.AmTr_v1.0_scaffold00048.9, evm_27.TU.AmTr_v1.0_scaffold00981.1, evm_27.TU.AmTr_v1.0_scaffold00226.1, evm_27.TU.AmTr_v1.0_scaffold00060.42, evm_27.TU.AmTr_v1.0_scaffold00045.56, evm_27.TU.AmTr_v1.0_scaffold00078.63, evm_27.TU.AmTr_v1.0_scaffold00021.103, evm_27.TU.AmTr_v1.0_scaffold00099.42, evm_27.TU.AmTr_v1.0_scaffold00146.17, evm_27.TU.AmTr_v1.0_scaffold00204.5, evm_27.TU.AmTr_v1.0_scaffold00004.267, evm_27.TU.AmTr_v1.0_scaffold00004.22, evm_27.TU.AmTr_v1.0_scaffold00005.66, evm_27.TU.AmTr_v1.0_scaffold00003.55, evm_27.TU.AmTr_v1.0_scaffold00053.79, evm_27.TU.AmTr_v1.0_scaffold00027.69, evm_27.TU.AmTr_v1.0_scaffold00149.12, evm_27.TU.AmTr_v1.0_scaffold00032.89,
evm_27.TU.AmTr_v1.0_scaffold00024.268, evm_27.TU.AmTr_v1.0_scaffold00061.219, evm_27.TU.AmTr_v1.0_scaffold00141.21, evm_27.TU.AmTr_v1.0_scaffold00106.64, evm_27.TU.AmTr_v1.0_scaffold00009.159, evm_27.TU.AmTr_v1.0_scaffold00003.167, evm_27.TU.AmTr_v1.0_scaffold00077.130, evm_27.TU.AmTr_v1.0_scaffold00102.13, evm_27.TU.AmTr_v1.0_scaffold00007.150, evm_27.TU.AmTr_v1.0_scaffold00069.6, evm_27.TU.AmTr_v1.0_scaffold00002.489, evm_27.TU.AmTr_v1.0_scaffold05400.1, evm_27.TU.AmTr_v1.0_scaffold00099.155, evm_27.TU.AmTr_v1.0_scaffold00065.30, evm_27.TU.AmTr_v1.0_scaffold00077.231, evm_27.TU.AmTr_v1.0_scaffold00007.143, evm_27.TU.AmTr_v1.0_scaffold00002.572, evm_27.TU.AmTr_v1.0_scaffold00013.165, evm_27.TU.AmTr_v1.0_scaffold00023.179, evm_27.TU.AmTr_v1.0_scaffold00013.184, evm_27.TU.AmTr_v1.0_scaffold00078.94, evm_27.TU.AmTr_v1.0_scaffold00025.251, evm_27.TU.AmTr_v1.0_scaffold00002.503, evm_27.TU.AmTr_v1.0_scaffold00072.110, evm_27.TU.AmTr_v1.0_scaffold00099.99,
evm_27.TU.AmTr_v1.0_scaffold00017.191, evm_27.TU.AmTr_v1.0_scaffold00185.17, evm_27.TU.AmTr_v1.0_scaffold00037.104, evm_27.TU.AmTr_v1.0_scaffold00055.88, evm_27.TU.AmTr_v1.0_scaffold00023.225, evm_27.TU.AmTr_v1.0_scaffold00069.106, evm_27.TU.AmTr_v1.0_scaffold00016.180, evm_27.TU.AmTr_v1.0_scaffold00059.138, evm_27.TU.AmTr_v1.0_scaffold00012.125, evm_27.TU.AmTr_v1.0_scaffold00003.57, evm_27.TU.AmTr_v1.0_scaffold00039.123, evm_27.TU.AmTr_v1.0_scaffold00056.88, evm_27.TU.AmTr_v1.0_scaffold00130.36, evm_27.TU.AmTr_v1.0_scaffold00154.29, evm_27.TU.AmTr_v1.0_scaffold00054.51, evm_27.TU.AmTr_v1.0_scaffold00069.117, evm_27.TU.AmTr_v1.0_scaffold00040.126, evm_27.TU.AmTr_v1.0_scaffold00001.438, evm_27.TU.AmTr_v1.0_scaffold00078.35, evm_27.TU.AmTr_v1.0_scaffold00157.37, evm_27.TU.AmTr_v1.0_scaffold00099.14, evm_27.TU.AmTr_v1.0_scaffold00009.314, evm_27.TU.AmTr_v1.0_scaffold00058.112, evm_27.TU.AmTr_v1.0_scaffold01245.1, evm_27.TU.AmTr_v1.0_scaffold00018.25,
evm_27.TU.AmTr_v1.0_scaffold00001.16, evm_27.TU.AmTr_v1.0_scaffold00038.112, evm_27.TU.AmTr_v1.0_scaffold00010.160, evm_27.TU.AmTr_v1.0_scaffold00050.16, evm_27.TU.AmTr_v1.0_scaffold00006.288, evm_27.TU.AmTr_v1.0_scaffold00041.224, evm_27.TU.AmTr_v1.0_scaffold00029.74, evm_27.TU.AmTr_v1.0_scaffold00054.38, evm_27.TU.AmTr_v1.0_scaffold00025.197, evm_27.TU.AmTr_v1.0_scaffold00033.222, evm_27.TU.AmTr_v1.0_scaffold00021.271, evm_27.TU.AmTr_v1.0_scaffold00012.343, evm_27.TU.AmTr_v1.0_scaffold00005.143, evm_27.TU.AmTr_v1.0_scaffold00001.326, evm_27.TU.AmTr_v1.0_scaffold00067.163, evm_27.TU.AmTr_v1.0_scaffold00155.30, evm_27.TU.AmTr_v1.0_scaffold00016.25, evm_27.TU.AmTr_v1.0_scaffold00002.597
